L-arabinose degradation via L-ribulose in Gracilibacillus oryzae

Class: Carbohydrate degradation. Proteins placed by automatic annotation (unreviewed entries).

Sub-pathway: D-xylulose 5-phosphate from L-arabinose (bacterial route)
Step 1 of 3: L-arabinose isomerase (EC 5.3.1.4). Genes: araA (F9U64_08855, A0A7C8L7P4)
  beta-L-arabinopyranose = L-ribulose [RHEA:14821]
